# Fatty acid biosynthesis - Mucilaginibacter saanensis
KEGG pathway msae00061
Organism: Mucilaginibacter saanensis (Prokaryotes > Bacteria > Bacteroidota > Mucilaginibacter)
Derived from the reference map by orthology, which does not show that the pathway is active here.
Only part of this genome's gene assignments is listed here.
Class: Metabolism > Lipid metabolism

Reactions
- Acetyl-CoA <=> Malonyl-CoA. ATP + Acetyl-CoA + HCO3- <=> ADP + Orthophosphate + Malonyl-CoA (R00742, EC 6.4.1.2). Catalysed by acetyl-CoA carboxylase, biotin carboxylase subunit: accC (HDF21_07270); acetyl-CoA carboxylase carboxyl transferase subunit beta: accD (HDF21_22245).
